A KEGG organism pathway
Organism: Pogoniulus pusillus (red-fronted tinkerbird) (Eukaryotes > Animals > Birds > other Telluraves)
Derived from the reference map by orthology, which does not show that the pathway is active here.
Only part of this genome's gene assignments is listed here.

[Reaction sequence 1]
Step 1: Palmitoyl-CoA => 3-Dehydrosphinganine. Palmitoyl-CoA + L-Serine <=> 3-Dehydrosphinganine + CoA + CO2 (R01281, EC 2.3.1.50). Catalysed by serine palmitoyltransferase: SPTLC3 (135177124), SPTLC2 (135179160), SPTLC1 (135193106).
Step 2: 3-Dehydrosphinganine => Sphinganine. Sphinganine + NADP+ <=> 3-Dehydrosphinganine + NADPH + H+ (R02978, EC 1.1.1.102). Catalysed by 3-dehydrosphinganine reductase: KDSR (135184787).
Step 3: Sphinganine => Dihydroceramide. Acyl-CoA + Sphinganine <=> CoA + Dihydroceramide (R06517, EC 2.3.1.291, 2.3.1.297, 2.3.1.298, 2.3.1.299). Catalysed by sphingoid base N-stearoyltransferase: CERS1 (135192153); sphingoid base N-palmitoyltransferase: CERS5 (135174275), CERS6 (135186145); very-long-chain ceramide synthase / ultra-long-chain ceramide synthase: CERS3 (135183140).
Step 4: Dihydroceramide => N-Acylsphingosine. Dihydroceramide + 2 Ferrocytochrome b5 + Oxygen + 2 H+ <=> N-Acylsphingosine + 2 Ferricytochrome b5 + 2 H2O (R06519, EC 1.14.19.17). Catalysed by sphingolipid 4-desaturase/C4-monooxygenase: DEGS1 (135186657), DEGS2 (135192162).
Step 5: N-Acylsphingosine => Sphingosine. N-Acylsphingosine + H2O <=> Fatty acid + Sphingosine (R01494, EC 3.5.1.23). Catalysed by alkaline ceramidase: ACER2 (135173356), ACER1 (135192133); acid ceramidase: ASAH1 (135178265); neutral ceramidase: 135176507.

[Reaction sequence 2]
Step 1: N-Acylsphingosine => Glucosylceramide. UDP-glucose + N-Acylsphingosine <=> UDP + Glucosylceramide (R01497, EC 2.4.1.80). Catalysed by ceramide glucosyltransferase: UGCG (135173317).
Step 2: Glucosylceramide => Lactosylceramide. Glucosylceramide + UDP-alpha-D-galactose <=> Lactosylceramide + UDP (R03354, EC 2.4.1.274). Catalysed by beta-1,4-galactosyltransferase 6: B4GALT6 (135189803); beta-1,4-galactosyltransferase 5: B4GALT5 (135188544).

[Reaction sequence 3]
Step 1: Sphingosine => Sphingosine 1-phosphate. Sphingosine + ATP <=> Sphingosine 1-phosphate + ADP (R01926, EC 2.7.1.91). Catalysed by sphingosine kinase: SPHK1 (135179310).
Step 2: Sphingosine 1-phosphate => Ethanolamine phosphate. Sphingosine 1-phosphate <=> Ethanolamine phosphate + Hexadecenal (R06516, EC 4.1.2.27). Catalysed by sphinganine-1-phosphate aldolase: SGPL1 (135176214).

[Reaction sequence 4]
Step 1: N-Acylsphingosine => Galactosylceramide. UDP-alpha-D-galactose + N-Acylsphingosine <=> UDP + Galactosylceramide (R01500, EC 2.4.1.47). Catalysed by ceramide galactosyltransferase: 135176503, UGT8 (135178705).
Step 2: Galactosylceramide => Sulfatide. 3'-Phosphoadenylyl sulfate + Galactosylceramide <=> Adenosine 3',5'-bisphosphate + Sulfatide (R04017, EC 2.8.2.11). Catalysed by galactosylceramide sulfotransferase: GAL3ST1 (135188845).
Step 3: New starting compound: 1-Alkyl-2-acylglycerol => Galactosyl-1-alkyl-2-acylglycerol. 1-Alkyl-2-acylglycerol + UDP-alpha-D-galactose <=> Galactosyl-1-alkyl-2-acylglycerol + UDP (R10804, EC 2.4.1.47). Catalysed by ceramide galactosyltransferase: 135176503, UGT8.
Step 4: Galactosyl-1-alkyl-2-acylglycerol => Seminolipid. 3'-Phosphoadenylyl sulfate + Galactosyl-1-alkyl-2-acylglycerol <=> Adenosine 3',5'-bisphosphate + Seminolipid (R10805, EC 2.8.2.11). Catalysed by galactosylceramide sulfotransferase: GAL3ST1.

[Further reactions]
- Dihydroceramide => Sphinganine. Dihydroceramide + H2O <=> Fatty acid + Sphinganine (R06518, EC 3.5.1.23). Catalysed by dihydroceramidase: ACER3 (135173358); acid ceramidase: ASAH1; neutral ceramidase: 135176507.
- Sphinganine => Sphinganine 1-phosphate. ATP + Sphinganine <=> ADP + Sphinganine 1-phosphate (R02976, EC 2.7.1.91). Catalysed by sphingosine kinase: SPHK1.
- Sphinganine 1-phosphate => Ethanolamine phosphate. Sphinganine 1-phosphate <=> Ethanolamine phosphate + Hexadecanal (R02464, EC 4.1.2.27). Catalysed by sphinganine-1-phosphate aldolase: SGPL1.
- Sphinganine 1-phosphate => Sphinganine. Sphinganine 1-phosphate + H2O <=> Sphinganine + Orthophosphate (R06520, EC 3.1.3.4). Catalysed by phospholipid phosphatase: PLPP1 (135173650), PLPP3 (135177252), PLPP2 (135192117); sphingosine-1-phosphate phosphatase 1: SGPP1 (135182375); sphingosine-1-phosphate phosphotase 2: SGPP2 (135180401).
- Phytoceramide => Phytosphingosine. Phytoceramide + H2O <=> Fatty acid + Phytosphingosine (R06528, EC 3.5.1.23). Catalysed by acid ceramidase: ASAH1; neutral ceramidase: 135176507.
- N-Acylsphingosine => Ceramide 1-phosphate. ATP + N-Acylsphingosine <=> ADP + Ceramide 1-phosphate (R01495, EC 2.7.1.138). Catalysed by ceramide kinase: CERK (135174845).
- Ceramide 1-phosphate => N-Acylsphingosine. Ceramide 1-phosphate + H2O <=> N-Acylsphingosine + Orthophosphate (R06522, EC 3.1.3.4). Catalysed by phospholipid phosphatase: PLPP1, PLPP3, PLPP2; sphingosine-1-phosphate phosphatase 1: SGPP1; sphingosine-1-phosphate phosphotase 2: SGPP2.
- Galactosylceramide => N-Acylsphingosine. Galactosylceramide + H2O <=> D-Galactose + N-Acylsphingosine (R03617, EC 3.2.1.46). Catalysed by galactosylceramidase: GALC (135179431).
- Sphingomyelin => N-Acylsphingosine. Sphingomyelin + H2O <=> N-Acylsphingosine + Choline phosphate (R02541, EC 3.1.4.12). Catalysed by sphingomyelin phosphodiesterase: SMPD1 (135175798); sphingomyelin phosphodiesterase 2: SMPD2 (135191365); sphingomyelin phosphodiesterase 3: SMPD3 (135184555); sphingomyelin phosphodiesterase 4: SMPD4 (135188716); ectonucleotide pyrophosphatase/phosphodiesterase family member 7: ENPP7 (135179667).
- N-Acylsphingosine <=> Sphingomyelin. N-Acylsphingosine + Phosphatidylcholine <=> Sphingomyelin + 1,2-Diacyl-sn-glycerol (R08969, EC 2.7.8.27). Catalysed by sphingomyelin synthase / ceramide phosphoethanolamine synthase / phosphatidylethanolamine phospholipase C: SGMS1 (135176184), SGMS2 (135178025).
- N-Acylsphingosine => Ceramide phosphoethanolamine. Phosphatidylethanolamine + N-Acylsphingosine <=> Ceramide phosphoethanolamine + 1,2-Diacyl-sn-glycerol (R13541, EC 2.7.8.48). Catalysed by sphingomyelin synthase / ceramide phosphoethanolamine synthase / phosphatidylethanolamine phospholipase C: SGMS1, SGMS2; ceramide phosphoethanolamine synthase / phosphatidylethanolamine phospholipase C: SAMD8 (135176389).
- Digalactosylceramide => Galactosylceramide. Digalactosylceramide + H2O <=> Galactosylceramide + D-Galactose (R04019, EC 3.2.1.22). Catalysed by alpha-galactosidase: GLA (135184136).
- Sulfatide => Galactosylceramide. Sulfatide + H2O <=> Galactosylceramide + Sulfate (R04856, EC 3.1.6.8). Catalysed by arylsulfatase A: ARSA (135174779).
- Digalactosylceramide => Digalactosylceramide sulfate. 3'-Phosphoadenylyl sulfate + Digalactosylceramide <=> Adenosine 3',5'-bisphosphate + Digalactosylceramide sulfate (R05105, EC 2.8.2.11). Catalysed by galactosylceramide sulfotransferase: GAL3ST1.
- Sphingosine => N-Acylsphingosine. Acyl-CoA + Sphingosine <=> CoA + N-Acylsphingosine (R01496, EC 2.3.1.291, 2.3.1.297, 2.3.1.298, 2.3.1.299). Catalysed by sphingoid base N-stearoyltransferase: CERS1; sphingoid base N-palmitoyltransferase: CERS5, CERS6; very-long-chain ceramide synthase / ultra-long-chain ceramide synthase: CERS3.
- Sphingosine => Psychosine. UDP-alpha-D-galactose + Sphingosine <=> UDP + Psychosine (R01928, EC 2.4.1.47). Catalysed by ceramide galactosyltransferase: 135176503, UGT8.
- Psychosine => Sphingosine. Psychosine + H2O <=> D-Galactose + Sphingosine (R13179, EC 3.2.1.46). Catalysed by galactosylceramidase: GALC.
- Glucosylceramide => N-Acylsphingosine. Glucosylceramide + H2O <=> D-Glucose + N-Acylsphingosine (R01498, EC 3.2.1.45). Catalysed by non-lysosomal glucosylceramidase: GBA2 (135173201).
- Lactosylceramide => Glucosylceramide. Lactosylceramide + H2O <=> Glucosylceramide + D-Galactose (R03355, EC 3.2.1.23). Catalysed by beta-galactosidase: GLB1 (135189360).
- Lactosylceramide => Lactosylceramide sulfate. 3'-Phosphoadenylyl sulfate + Lactosylceramide <=> Adenosine 3',5'-bisphosphate + Lactosylceramide sulfate (R12960, EC 2.8.2.11). Catalysed by galactosylceramide sulfotransferase: GAL3ST1.
- Lactosylceramide sulfate => Lactosylceramide. Lactosylceramide sulfate + H2O <=> Lactosylceramide + Sulfate (R12961, EC 3.1.6.8). Catalysed by arylsulfatase A: ARSA.
- Gangliotriaosylceramide-II3 sulfate => Lactosylceramide sulfate. Gangliotriaosylceramide-II3 sulfate + H2O <=> Lactosylceramide sulfate + N-Acetyl-D-galactosamine (R12963, EC 3.2.1.52). Catalysed by hexosaminidase: HEXB (135173692), HEXA (135182779).
- Sphingosine 1-phosphate => Sphingosine. Sphingosine 1-phosphate + H2O <=> Sphingosine + Orthophosphate (R06521, EC 3.1.3.4). Catalysed by phospholipid phosphatase: PLPP1, PLPP3, PLPP2; sphingosine-1-phosphate phosphatase 1: SGPP1; sphingosine-1-phosphate phosphotase 2: SGPP2.
- GM4 => Galactosylceramide. Galactosylceramide + N-Acetylneuraminate <=> GM4 + H2O (R04018, EC 3.2.1.18). Catalysed by sialidase-1: NEU1 (135173987); sialidase-2/3/4: NEU3 (135175832), NEU4 (135187004), NEU2 (135187013).
- Globoside => alpha-D-Galactosyl-(1->4)-beta-D-galactosyl-(1->4)-beta-D-glucosyl-(1<->1)-ceramide. alpha-D-Galactosyl-(1->4)-beta-D-galactosyl-(1->4)-beta-D-glucosyl-(1<->1)-ceramide + N-Acetyl-D-galactosamine <=> Globoside + H2O (R04184, EC 3.2.1.52). Catalysed by hexosaminidase: HEXB, HEXA.
- alpha-D-Galactosyl-(1->4)-beta-D-galactosyl-(1->4)-beta-D-glucosyl-(1<->1)-ceramide => Lactosylceramide. alpha-D-Galactosyl-(1->4)-beta-D-galactosyl-(1->4)-beta-D-glucosyl-(1<->1)-ceramide + H2O <=> D-Galactose + Lactosylceramide (R03618, EC 3.2.1.22). Catalysed by alpha-galactosidase: GLA.
- D-Galactosyl-N-acetyl-D-galactosaminyl-(N-acetylneuraminyl)-D-galactosyl-D-glucosylceramide => N-Acetyl-D-galactosaminyl-(N-acetylneuraminyl)-D-galactosyl-D-glucosylceramide. D-Galactosyl-N-acetyl-D-galactosaminyl-(N-acetylneuraminyl)-D-galactosyl-D-glucosylceramide + H2O <=> N-Acetyl-D-galactosaminyl-(N-acetylneuraminyl)-D-galactosyl-D-glucosylceramide + D-Galactose (R04633, EC 3.2.1.23). Catalysed by beta-galactosidase: GLB1.
- N-Acetyl-D-galactosaminyl-(N-acetylneuraminyl)-D-galactosyl-D-glucosylceramide => GM3. N-Acetyl-D-galactosaminyl-(N-acetylneuraminyl)-D-galactosyl-D-glucosylceramide + H2O <=> GM3 + N-Acetyl-D-galactosamine (R04586, EC 3.2.1.52). Catalysed by hexosaminidase: HEXB, HEXA.
- GM3 => Lactosylceramide. Lactosylceramide + N-Acetylneuraminate <=> GM3 + H2O (R03491, EC 3.2.1.18). Catalysed by sialidase-1: NEU1; sialidase-2/3/4: NEU3, NEU4, NEU2.
- GA1 => GA2. GA1 + H2O <=> GA2 + D-Galactose (R05112, EC 3.2.1.23). Catalysed by beta-galactosidase: GLB1.
- GA2 => Lactosylceramide. GA2 + H2O <=> Lactosylceramide + N-Acetyl-D-galactosamine (R03492, EC 3.2.1.52). Catalysed by hexosaminidase: HEXB, HEXA.
- D-Glucosylsphingosine => Sphingosine. D-Glucosylsphingosine + H2O <=> D-Glucose + Sphingosine (R13178, EC 3.2.1.45). Catalysed by non-lysosomal glucosylceramidase: GBA2.

[Other genes on the map]
- GM2A (135185354): ganglioside GM2 activator [K12383]

This pathway is Sphingolipid metabolism - Pogoniulus pusillus (red-fronted tinkerbird).
KEGG pathway ppus00600
Class: Metabolism > Lipid metabolism

[Modules complete in this genome]
- Lactosylceramide biosynthesis (M00066)
- Sphingosine biosynthesis (M00099)
- Sphingosine degradation (M00100)
- Sulfoglycolipids biosynthesis, ceramide/1-alkyl-2-acylglycerol => sulfatide/seminolipid (M00067)
- Ceramide biosynthesis (M00094)
